indole glucosinolate activation (herbivore attack)

Organism: Zea mays HP301
Source: MaizeGDB_E2P2_HP301 E2P2 pathway table (computationally predicted pathway/genome database)

Identifier: PWYQT-4476
Synonyms: indole glucosinolate breakdown (herbivore attack); glucosinolate activation; glucosinolate degradation
Pathway class: Glucosinolate Activation
Evidence in the reference record: experimental
References: PMID 18346197

Summary (from the reference record of this pathway):
Glucosinolates are beta-thio-glucosides. They are found prominently in the order Capparales, which includes cabbage, mustard, oilseed rape, broccoli, and the model plant Arabidopsis. In addition to be responsible for the typical sharp taste and odor of many glucosinolate-producing plants, glucosinolates play an important role in plant defense. In plant herbivore defense, upon insect chewing on the plant tissues, glucosinolates are hydrolyzed and broken down to toxic compounds by the myrosinase (beta-thioglucoside glucohydrolase) system. In this process, bioactive isothiocyanate, simple nitrile and epithionitrile are produced from aliphatic glucosinolates, whereas, only isothiocyante and simple nitrile are produced from indole glucosinolates [PMID 18346197]. Additionally, indole glucosinolates can be hydrolyzed in vivo in living plant cells by the specific myrosinase PEN2-dependent pathway indole glucosinolate breakdown (active in intact plant cell). The hydrolysis products in the PEN2- pathway are different from the insect chewing induced indole glucosinolate degradation, and are found bioactive in broad-spectrum antifungal defense [PMID 19095900]. The insect chewing-induced pathway, as depicted here, is independent of the previously characterized myrosinases TGG1 and TGG2, as tgg1 tgg2 double mutants excreted a similar metabolite profile as the wild type plants [PMID 18346197].

Reaction steps:
1. glucobrassicin + H2O => indol-3-yl-acetothiohydroxamate-O-sulfonate + D-glucopyranose + H+ (EC 3.2.1.147; RXN-1444)
   no enzyme is linked to this step in the database
2. indol-3-yl-acetothiohydroxamate-O-sulfonate => indolylmethylisothiocyanate + sulfate (RXNQT-4350; spontaneous)
3. indolylmethylisothiocyanate => indole-3-carbinonium ion + isothiocyanate (RXN-18230)
   no enzyme is linked to this step in the database
4. indole-3-carbinonium ion + H2O => indole-3-carbinol + H+ (RXNQT-4352; spontaneous)
5. indole-3-carbinol + an oxidized electron carrier => indole-3-carboxaldehyde + a reduced two electron carrier (EC 1.1; RXNQT-4355; spontaneous)
6. indole-3-carboxaldehyde => indole-3-carboxylate (RXN-12205)
   no enzyme is linked to this step in the database
7. indole-3-carbinol + L-cysteine => indol-3-ylmethyl-cysteine + H2O (RXNQT-4357; spontaneous)
   follows step 4
8. indole-3-carbinol + glutathione => indol-3-ylmethyl-glutathione + H2O (RXNQT-4356; spontaneous)
   follows step 4
9. indole-3-carbinol + indole-3-carbinol => 3,3'-di(indol-3-yl)methane + formaldehyde + H2O (RXNQT-4353; spontaneous)
   follows step 4
10. indol-3-yl-acetothiohydroxamate-O-sulfonate => (indole-3-yl)acetonitrile + sulfate + sulfur(0) (EC 4.99.1; RXNQT-4351)
   no enzyme is linked to this step in the database
   follows step 1
11. (indole-3-yl)acetonitrile + 2 H2O => (indol-3-yl)acetate + ammonium (EC 3.5.5.1; RXN-1404)
   enzyme: nitrilase, encoded by Zm00027ab188040, Zm00027ab253060, Zm00027ab415200
12. (indol-3-yl)acetate => indole-3-carboxylate (RXN-12206)
   no enzyme is linked to this step in the database
13. indole-3-carbinonium ion + L-ascorbate => ascorbigen (RXNQT-4358; spontaneous)
   follows step 3

Genes (3): Zm00027ab188040, Zm00027ab253060, Zm00027ab415200
